Pathway: Galactose metabolism - Floricoccus penangensis
KEGG pathway fpen00052
Organism: Floricoccus penangensis (Prokaryotes > Bacteria > Bacilli > Floricoccus)
Genes are placed on KEGG's reference pathway by orthology. The organism may not use every step.
Only part of this genome's gene assignments is listed here.
Class: Metabolism > Carbohydrate metabolism

## UDP-Galf biosynthesis, UDP-Glc => UDP-Galf (module M01004, complete in this genome)
1. UDP-glucose <=> UDP-alpha-D-galactose (R00291, EC 5.1.3.2). Catalysed by UDP-glucose 4-epimerase: galE (KIW23_00875).
2. UDP-alpha-D-galactose <=> UDP-alpha-D-galactofuranose (R00505, EC 5.4.99.9). Catalysed by UDP-galactopyranose mutase: glf (KIW23_00870).

## Further reactions
  D-Tagatose 6-phosphate <=> D-Tagatose 1,6-bisphosphate. D-Tagatose 6-phosphate + ATP <=> D-Tagatose 1,6-bisphosphate + ADP (R03236, EC 2.7.1.11). Catalysed by 6-phosphofructokinase 1: pfkA (KIW23_06120).
  D-Tagatose 6-phosphate <=> D-Tagatose 1,6-bisphosphate. CTP + D-Tagatose 6-phosphate <=> CDP + D-Tagatose 1,6-bisphosphate (R03237, EC 2.7.1.11). Catalysed by 6-phosphofructokinase 1: pfkA.
  D-Tagatose 6-phosphate <=> D-Tagatose 1,6-bisphosphate. UTP + D-Tagatose 6-phosphate <=> UDP + D-Tagatose 1,6-bisphosphate (R03238, EC 2.7.1.11). Catalysed by 6-phosphofructokinase 1: pfkA.
  D-Tagatose 6-phosphate <=> D-Tagatose 1,6-bisphosphate. ITP + D-Tagatose 6-phosphate <=> IDP + D-Tagatose 1,6-bisphosphate (R03239, EC 2.7.1.11). Catalysed by 6-phosphofructokinase 1: pfkA.
  alpha-D-Glucose <=> alpha-D-Glucose 6-phosphate. ATP + alpha-D-Glucose <=> ADP + alpha-D-Glucose 6-phosphate (R01786, EC 2.7.1.2). Catalysed by glucokinase: KIW23_02030.
  Sucrose => D-Glucose + D-Fructose. Sucrose + H2O <=> D-Fructose + D-Glucose (R00801, EC 3.2.1.20, 3.2.1.26). Catalysed by alpha-glucosidase: KIW23_02375; beta-fructofuranosidase: KIW23_02440.
  Raffinose => Melibiose. Raffinose + H2O <=> Melibiose + D-Fructose (R02410, EC 3.2.1.26). Catalysed by beta-fructofuranosidase: KIW23_02440.
  Stachyose => D-Gal alpha 1->6D-Gal alpha 1->6D-Glucose. Stachyose + H2O <=> D-Gal alpha 1->6D-Gal alpha 1->6D-Glucose + D-Fructose (R03635, EC 3.2.1.26). Catalysed by beta-fructofuranosidase: KIW23_02440.
  D-Glucose 1-phosphate <=> UDP-glucose. UTP + D-Glucose 1-phosphate <=> Diphosphate + UDP-glucose (R00289, EC 2.7.7.9). Catalysed by UTP--glucose-1-phosphate uridylyltransferase: galU (KIW23_08675).

## Modules complete in this genome
  UDP-Galf biosynthesis, UDP-Glc => UDP-Galf (M01004)
